Pyrimidine salvage in Euzebyella marina RN62

Genome GCF_003687485.1 (Bacteroidota); 8 of 11 orthologous groups present.

- Cdd, Cytidine deaminase (COG0295; EC 3.5.4.5): D1013_RS05100 (WP_121847847.1, 161 aa)
- PyrR, Uracil phosphoribosyltransferase (COG2065; EC 2.4.2.9): D1013_RS07125 (WP_121848203.1, 179 aa), D1013_RS14955 (WP_121849594.1, 165 aa)
- Udk, Uridine kinase (COG0572; EC 2.7.1.48): D1013_RS14405 (WP_121849500.1, 202 aa)
- DeoA, Thymidine phosphorylase (COG0213; EC 2.4.2.4): D1013_RS07520 (WP_121848261.1, 500 aa)
- NrdB, Ribonucleotide reductase beta subunit (COG0208; EC 1.17.4.1): D1013_RS01980 (WP_121847291.1, 328 aa), D1013_RS10005 (WP_121848694.1, 424 aa)
- NrdA, Ribonucleotide reductase alpha subunit (COG0209; EC 1.17.4.1): D1013_RS01985 (WP_121847292.1, 827 aa), D1013_RS10010 (WP_121848695.1, 595 aa)
- Tdk, Thymidine kinase (COG1435; EC 2.7.1.21): D1013_RS00290 (WP_121846984.1, 216 aa)
- Udp, Uridine phosphorylase (COG2820; EC 2.4.2.3): D1013_RS12510 (WP_121849151.1, 289 aa)
Not found in this genome: SsnA (COG0402), Upp (COG0035), URH1 (COG1957)
